IMP biosynthesis via de novo pathway in Aspergillus bertholletiae

Class: Purine metabolism. Proteins placed by automatic annotation (unreviewed entries).

Sub-pathway: 5-amino-1-(5-phospho-D-ribosyl)imidazole from N(2)-formyl-N(1)-(5-phospho-D-ribosyl)glycinamide
Step 1 of 2: phosphoribosylformylglycinamidine synthase (EC 6.3.5.3). Genes: BDV26DRAFT_280081 (A0A5N7BD78)
  N(2)-formyl-N(1)-(5-phospho-beta-D-ribosyl)glycinamide + L-glutamine + ATP + H2O = 2-formamido-N(1)-(5-O-phospho-beta-D-ribosyl)acetamidine + L-glutamate + ADP + phosphate + H(+) [RHEA:17129]
Step 2 of 2: phosphoribosylformylglycinamidine cyclo-ligase (EC 6.3.3.1); phosphoribosylamine--glycine ligase (EC 6.3.4.13). Genes: BDV26DRAFT_292725 (A0A5N7B7Z6)
  2-formamido-N(1)-(5-O-phospho-beta-D-ribosyl)acetamidine + ATP = 5-amino-1-(5-phospho-beta-D-ribosyl)imidazole + ADP + phosphate + H(+) [RHEA:23032]
  5-phospho-beta-D-ribosylamine + glycine + ATP = N(1)-(5-phospho-beta-D-ribosyl)glycinamide + ADP + phosphate + H(+) [RHEA:17453]

Sub-pathway: 5-amino-1-(5-phospho-D-ribosyl)imidazole-4-carboxylate from 5-amino-1-(5-phospho-D-ribosyl)imidazole (carboxylase route)
Step 1 of 1: phosphoribosylaminoimidazole carboxylase (EC 4.1.1.21). Genes: BDV26DRAFT_251258 (A0A5N7BPJ8)
  5-amino-1-(5-phospho-D-ribosyl)imidazole-4-carboxylate + H(+) = 5-amino-1-(5-phospho-beta-D-ribosyl)imidazole + CO2 [RHEA:10792]

Sub-pathway: 5-amino-1-(5-phospho-D-ribosyl)imidazole-4-carboxamide from 5-amino-1-(5-phospho-D-ribosyl)imidazole-4-carboxylate
Step 2 of 2: adenylosuccinate lyase (EC 4.3.2.2). Genes: BDV26DRAFT_281171 (A0A5N7B9E5)
  N(6)-(1,2-dicarboxyethyl)-AMP = fumarate + AMP [RHEA:16853]
  (2S)-2-[5-amino-1-(5-phospho-beta-D-ribosyl)imidazole-4-carboxamido]succinate = 5-amino-1-(5-phospho-beta-D-ribosyl)imidazole-4-carboxamide + fumarate [RHEA:23920]

Sub-pathway: IMP from 5-formamido-1-(5-phospho-D-ribosyl)imidazole-4-carboxamide
Step 1 of 1: IMP cyclohydrolase (EC 3.5.4.10); phosphoribosylaminoimidazolecarboxamide formyltransferase (EC 2.1.2.3). Genes: BDV26DRAFT_275860 (A0A5N7ARM9)
  IMP + H2O = 5-formamido-1-(5-phospho-D-ribosyl)imidazole-4-carboxamide [RHEA:18445]
  (6R)-10-formyltetrahydrofolate + 5-amino-1-(5-phospho-beta-D-ribosyl)imidazole-4-carboxamide = 5-formamido-1-(5-phospho-D-ribosyl)imidazole-4-carboxamide + (6S)-5,6,7,8-tetrahydrofolate [RHEA:22192]

Sub-pathway: N(1)-(5-phospho-D-ribosyl)glycinamide from 5-phospho-alpha-D-ribose 1-diphosphate
Step 1 of 2: amidophosphoribosyltransferase (EC 2.4.2.14). Genes: BDV26DRAFT_251883 (A0A5N7BNI6)
  5-phospho-beta-D-ribosylamine + L-glutamate + diphosphate = 5-phospho-alpha-D-ribose 1-diphosphate + L-glutamine + H2O [RHEA:14905]

Not placed at a step:
Other members. Genes: BDV26DRAFT_280975 (A0A5N7BA04)
